A/V-type ATP synthase in Alkalimarinus coralli SCSIO 12638

Genome GCF_023650495.1 (Gammaproteobacteria); 5 of 8 orthologous groups present.

- NtpA, Archaeal/vacuolar-type H+-ATPase catalytic subunit A/Vma1 (COG1155; EC 7.1.2.2): MY524_RS10710 (WP_250655869.1, 617 aa)
- NtpB, Archaeal/vacuolar-type H+-ATPase subunit B/Vma2 (COG1156; EC 7.1.2.2): MY524_RS10740 (WP_250655875.1, 447 aa)
- NtpI, Archaeal/vacuolar-type H+-ATPase subunit I/STV1 (COG1269; EC 7.1.2.2): MY524_RS10730 (WP_250655873.1, 608 aa)
- NtpE, Archaeal/vacuolar-type H+-ATPase subunit E/Vma4 (COG1390; EC 7.1.2.2): MY524_RS10720 (WP_250655871.1, 225 aa)
- NtpD, Archaeal/vacuolar-type H+-ATPase subunit D/Vma8 (COG1394; EC 7.1.2.2): MY524_RS10735 (WP_250655874.1, 197 aa)
Not found in this genome: NtpF (COG1436), NtpC (COG1527), NtpH (COG2811)
